S-adenosyl-L-methionine biosynthesis in Polynucleobacter kasalickyi

Class: Amino-acid biosynthesis. Proteins placed by automatic annotation (unreviewed entries).

Sub-pathway: S-adenosyl-L-methionine from L-methionine
Step 1 of 1: methionine adenosyltransferase (EC 2.5.1.6). Genes: metK (SAMN06296008_110110, A0A1W2AW52)
  L-methionine + ATP + H2O = S-adenosyl-L-methionine + phosphate + diphosphate [RHEA:21080]
